Glyoxylate Metabolism in Sulfitobacter geojensis MM 124
Subsystem of EMBL GEMs Sulfitobacter geojensis MM 124, a genome-scale metabolic model of Sulfitobacter geojensis MM 124. It holds 3 reactions and 3 genes.
The model file names no subsystems; reactions are grouped by the subsystem or pathway that their identifiers have in BiGG, VMH, KEGG or MetaCyc, so a group may be only a fragment of its pathway.

reaction | equation | compartment | EC | gene rule | PMID
Glycolate dehydrogenase (NAD) | Glyoxylate + H+ + NADH => Glycolate + NAD+ | cytosol | 1.1.1.79 | Z947_RS0107190 [WP_025043633_1] or Z947_RS0119685 [WP_025045996_1] or WP_052880564.1 | -
Glycolate dehydrogenase (NADP) | Glyoxylate + H+ + NADPH => Glycolate + NADP+ | cytosol | 1.1.1.79 | Z947_RS0107190 [WP_025043633_1] or Z947_RS0119685 [WP_025045996_1] | -
OXACOAL | ATP + CoA + Oxalate => AMP + Oxalyl-CoA + Diphosphate | cytosol | 6.2.1.8 | - | -

Genes: Z947_RS0107190, Z947_RS0119685, WP_052880564.1